# Inositol phosphate metabolism - Campylobacter devanensis
KEGG pathway cdev00562
Organism: Campylobacter devanensis (Prokaryotes > Bacteria > Campylobacterota > Campylobacter)
Genes are placed on KEGG's reference pathway by orthology. The organism may not use every step.
Class: Metabolism > Carbohydrate metabolism

[Reactions]
- Glycerone phosphate => D-Glyceraldehyde 3-phosphate. D-Glyceraldehyde 3-phosphate <=> Glycerone phosphate (R01015, EC 5.3.1.1). Catalysed by triosephosphate isomerase (TIM): tpiA (CIGN_1492).
